Wybutosine-tRNA(Phe) biosynthesis in Amniculicola lignicola CBS 123094

Class: tRNA modification. Proteins placed by automatic annotation (unreviewed entries).

Member: tRNA 4-demethylwyosine synthase (AdoMet-dependent) (EC 4.1.3.44). Genes: P154DRAFT_526797 (A0A6A5WAZ0)
  N(1)-methylguanosine(37) in tRNA(Phe) + pyruvate + S-adenosyl-L-methionine = 4-demethylwyosine(37) in tRNA(Phe) + 5'-deoxyadenosine + L-methionine + CO2 + H2O [RHEA:36347]
Member: tRNA(Phe) {7-[3-amino-3-(methoxycarbonyl)propyl]wyosine(37)-N}-methoxycarbonyltransferase (EC 2.3.1.231); tRNA(Phe) [7-(3-amino-3-carboxypropyl)wyosine(37)-O]-methyltransferase (EC 2.1.1.290). Genes: P154DRAFT_96314 (A0A6A5VZ67)
  7-[(3S)-(3-amino-3-methoxycarbonyl)propyl]wyosine(37) in tRNA(Phe) + S-adenosyl-L-methionine + CO2 = wybutosine(37) in tRNA(Phe) + S-adenosyl-L-homocysteine + 2 H(+) [RHEA:37119]
  7-[(3S)-3-amino-3-carboxypropyl]wyosine(37) in tRNA(Phe) + S-adenosyl-L-methionine = 7-[(3S)-(3-amino-3-methoxycarbonyl)propyl]wyosine(37) in tRNA(Phe) + S-adenosyl-L-homocysteine [RHEA:36903]
